Purine synthesis in Vibrio mimicus VM603
Subsystem of AGORA2 Vibrio mimicus VM603, a genome-scale metabolic model of Vibrio mimicus VM603, version 2.01. It holds 13 reactions and 15 genes.

- N6-(1,2-Dicarboxyethyl)-AMP ⇌ AMP + Fumarate in the cytosol. adenylsuccinate lyase (EC 4.3.2.2), encoded by (VMB_RS06075 or WP_000423482.1) or (WP_000423482.1 or VMB_RS06075). Rhea 16856; KEGG R01083; MetaNetX MNXR95493.
- (S)-2-[5-Amino-1-(5-phospho-D-ribosyl)imidazole-4-carboxamido]succinate ⇌ 5-Amino-1-(5-Phospho-D-ribosyl)imidazole-4-carboxamide + Fumarate in the cytosol. adenylosuccinate lyase (EC 4.3.2.2), encoded by (WP_000423482.1 or VMB_RS06075) or (VMB_RS06075 or WP_000423482.1). MetaNetX MNXR95494.
- 10-Formyltetrahydrofolate + 5-Amino-1-(5-Phospho-D-ribosyl)imidazole-4-carboxamide ⇌ 5-Formamido-1-(5-phospho-D-ribosyl)imidazole-4-carboxamide + 5,6,7,8-Tetrahydrofolate in the cytosol. Phosphoribosylaminoimidazolecarboxamide Formyltransferase (EC 2.1.2.3), encoded by 671074.4.781_12.peg. Rhea 22195; KEGG R04560; MetaNetX MNXR95639.
- Water + IMP ⇌ 5-Formamido-1-(5-phospho-D-ribosyl)imidazole-4-carboxamide in the cytosol. IMP Cyclohydrolase (EC 2.1.2.3, 3.5.4.10), encoded by 671074.4.781_12.peg. Rhea 18448; KEGG R01127; MetaNetX MNXR100783.
- L-glutamine + Water + 5-Phospho-alpha-D-ribose 1-diphosphate → L-glutamate + Diphosphate + 5-Phospho-beta-D-ribosylamine in the cytosol. Glutamine Phosphoribosyldiphosphate Amidotransferase (EC 2.4.2.14), encoded by 671074.4.3347.peg. Rhea 14908; KEGG R01072; MetaNetX MNXR100287.
- ATP + Glycine + 5-Phospho-beta-D-ribosylamine → ADP + N1-(5-Phospho-D-ribosyl)glycinamide + proton + hydrogenphosphate in the cytosol. phosphoribosylglycinamide synthetase (EC 6.3.4.13), encoded by 671074.4.780.peg. MetaNetX MNXR69784.
- 10-Formyltetrahydrofolate + N1-(5-Phospho-D-ribosyl)glycinamide → N2-Formyl-N1-(5-phospho-D-ribosyl)glycinamide + proton + 5,6,7,8-Tetrahydrofolate in the cytosol. phosphoribosylglycinamide formyltransferase, irreversible (EC 2.1.2.2), encoded by 671074.4.3621_3.peg or 671074.4.678_4.peg. MetaNetX MNXR2551.
- ATP + N2-Formyl-N1-(5-phospho-D-ribosyl)glycinamide + L-glutamine + Water → ADP + 2-(Formamido)-N1-(5-phospho-D-ribosyl)acetamidine + L-glutamate + proton + hydrogenphosphate in the cytosol. Phosphoribosylformylglycinamidine Synthase (EC 6.3.5.3), encoded by 671074.4.1489_5_6.peg or 671074.4.1489_5_6.peg. MetaNetX MNXR103165.
- ATP + 2-(Formamido)-N1-(5-phospho-D-ribosyl)acetamidine → ADP + 5-amino-1-(5-phospho-D-ribosyl)imidazole + 2 proton + hydrogenphosphate in the cytosol. phosphoribosylaminoimidazole synthase (EC 6.3.3.1), encoded by 671074.4.3622_8.peg. MetaNetX MNXR103157.
- 5-amino-1-(5-phospho-D-ribosyl)imidazole + ATP + Bicarbonate → 5-amino-1-(5-phospho-D-ribosyl)imidazole-4-carboxylate + ADP + proton + hydrogenphosphate in the cytosol. Phosphoribosylaminoimidazole carboxylase (EC 4.1.1.21), encoded by 671074.4.2373_9.peg. MetaNetX MNXR79878.
- 5-amino-1-(5-phospho-D-ribosyl)imidazole-4-carboxylate + L-aspartate + ATP → (S)-2-[5-Amino-1-(5-phospho-D-ribosyl)imidazole-4-carboxamido]succinate + ADP + proton + hydrogenphosphate in the cytosol. phosphoribosylaminoimidazolesuccinocarboxamide synthase (EC 6.3.2.6), encoded by 671074.4.2665_10.peg. MetaNetX MNXR103158.
- ATP + Formate + N1-(5-Phospho-D-ribosyl)glycinamide → ADP + N2-Formyl-N1-(5-phospho-D-ribosyl)glycinamide + proton + hydrogenphosphate in the cytosol. GAR transformylase-T (EC 2.1.2.-), encoded by VMB_RS14990 or WP_000468086.1. MetaNetX MNXR2552.
- ATP + Inosine → ADP + proton + IMP in the cytosol. Insosine Kinase (EC 2.7.1.73), encoded by VMB_RS16915 or VMB_RS06060. Rhea 21143; KEGG R01131; MetaNetX MNXR100845.

Genes: VMB_RS06075, WP_000423482.1, 671074.4.781_12.peg, 671074.4.2373_9.peg, 671074.4.3621_3.peg, 671074.4.678_4.peg, VMB_RS14990, WP_000468086.1, 671074.4.3347.peg, VMB_RS16915, VMB_RS06060, 671074.4.780.peg, 671074.4.3622_8.peg, 671074.4.2665_10.peg, 671074.4.1489_5_6.peg